Lipoprotein biosynthesis (signal peptide cleavage) in Ligilactobacillus pobuzihii

Class: Protein modification. Proteins placed by automatic annotation (unreviewed entries).

Other members. Genes: lspA (IV66_GL000218, A0A0R2LM89)
